One subsystem of Chlorella Ohadii GEM (fayazsoleymani/c_ohadii_GEM), a genome-scale metabolic model of Chlorella ohadii: 5 reactions and 9 genes.

1. malate synthase A;Malate synthase G GlcB;malate synthase G, EC 2.3.3.9
   acetyl-CoA + glyoxylate + H2O => CoA + (S)-malate + H+  (cytoplasm)
   Genes: KAI7842679.1 or KAI7842680.1 or KAI7843294.1 or KAI7843295.1 or KAI7843968.1
   KEGG R00472

2. arachidonate omega-hydroxylase
   arachidonate + oxygen + Red-NADPH-Hemoprotein-Reductases => 20-hydroxyarachidonate + H2O + Ox-NADPH-Hemoprotein-Reductases  (endoplasmicReticulum)
   Genes: KAI7837525.1

3. trans-lycopene epsilon-cyclase;lycopene epsilon cyclase, EC 5.5.1.18
   all-trans-lycopene => delta-carotene  (chloroplast)
   Genes: KAI7843885.1 or KAI7843886.1
   KEGG R06963

4. N1-acetylspermidine oxidase, EC 1.5.3.13, 1.5.3.17
   N1-acetylspermidine + oxygen + H2O => 3-acetamidopropanal + hydrogen peroxide + putrescine  (cytoplasm)
   Genes: KAI7846244.1
   KEGG R09074

5. tRXN_2-OXOBUTANOATE_mi_ch
   2-oxobutanoate [mitochondrion] => 2-oxobutanoate [chloroplast]

Genes: KAI7842679.1, KAI7842680.1, KAI7843294.1, KAI7843295.1, KAI7843968.1, KAI7837525.1, KAI7843885.1, KAI7843886.1, KAI7846244.1

Subsystem: crotonyl-CoA/ethylmalonyl-CoA/hydroxybutyryl-CoA cycle (engineered)